Organism: Panicum hallii
Source: MapMan bin assignment (PLAZA 5.0)

TKL kinase superfamily (747):
Pahal.9G597900, Pahal.5G375800, Pahal.5G167000, Pahal.3G498000, Pahal.3G471800, Pahal.4G313700, Pahal.3G231900, Pahal.5G213200, Pahal.2G404900, Pahal.9G123200, Pahal.1G037900, Pahal.2G021000, Pahal.3G285300, Pahal.3G266800, Pahal.1G140700, Pahal.3G149800, Pahal.9G543200, Pahal.9G597100, Pahal.6G081900, Pahal.1G123000, Pahal.6G308000, Pahal.9G438300, Pahal.7G333700, Pahal.4G099600, Pahal.5G209700,
Pahal.5G282300, Pahal.9G158100, Pahal.9G090400, Pahal.7G343400, Pahal.1G424600, Pahal.2G398400, Pahal.4G059900, Pahal.4G266600, Pahal.5G426700, Pahal.5G132100, Pahal.9G047300, Pahal.2G370700, Pahal.7G095100, Pahal.1G094600, Pahal.1G333000, Pahal.2G071800, Pahal.2G129500, Pahal.9G069600, Pahal.5G301400, Pahal.5G128300, Pahal.7G147500, Pahal.2G258200, Pahal.3G461600, Pahal.3G070800, Pahal.8G114700,
Pahal.3G484100, Pahal.9G411800, Pahal.2G423100, Pahal.2G405700, Pahal.5G442800, Pahal.4G266700, Pahal.8G082100, Pahal.6G265700, Pahal.3G130700, Pahal.3G491000, Pahal.7G221300, Pahal.8G028500, Pahal.2G021700, Pahal.4G248500, Pahal.8G139500, Pahal.4G074000, Pahal.4G229900, Pahal.2G305300, Pahal.2G397600, Pahal.9G550100, Pahal.2G005100, Pahal.7G175400, Pahal.3G289200, Pahal.7G023000, Pahal.6G065700,
Pahal.7G212200, Pahal.3G081000, Pahal.2G099200, Pahal.6G242300, Pahal.4G246200, Pahal.9G030000, Pahal.4G248200, Pahal.6G088300, Pahal.8G075200, Pahal.4G311600, Pahal.3G103700, Pahal.1G300400, Pahal.7G151300, Pahal.7G285200, Pahal.1G329400, Pahal.2G404700, Pahal.3G161100, Pahal.2G396700, Pahal.8G056400, Pahal.2G423300, Pahal.7G291800, Pahal.5G186000, Pahal.6G065600, Pahal.5G431300, Pahal.7G187000,
Pahal.2G229300, Pahal.7G092100, Pahal.5G212600, Pahal.4G107500, Pahal.1G065100, Pahal.1G038200, Pahal.1G007400, Pahal.3G492000, Pahal.3G059200, Pahal.1G317400, Pahal.9G477100, Pahal.5G087900, Pahal.3G427800, Pahal.9G029000, Pahal.8G079200, Pahal.9G226900, Pahal.2G149800, Pahal.9G079900, Pahal.2G031200, Pahal.9G618100, Pahal.4G102900, Pahal.2G448100, Pahal.3G038600, Pahal.9G236200, Pahal.8G017600,
Pahal.5G327800, Pahal.2G019400, Pahal.2G019100, Pahal.2G396300, Pahal.5G110700, Pahal.4G266400, Pahal.3G306200, Pahal.3G418900, Pahal.5G444200, Pahal.2G358400, Pahal.7G304600, Pahal.4G023000, Pahal.5G530700, Pahal.7G157300, Pahal.2G099100, Pahal.9G236900, Pahal.1G445500, Pahal.2G398300, Pahal.6G264000, Pahal.9G237000, Pahal.4G229800, Pahal.1G028900, Pahal.2G240200, Pahal.9G359700, Pahal.9G485200,
Pahal.7G221600, Pahal.9G294700, Pahal.1G013500, Pahal.4G312300, Pahal.2G152800, Pahal.7G287500, Pahal.1G030100, Pahal.6G248300, Pahal.2G073500, Pahal.4G345500, Pahal.2G005200, Pahal.3G238100, Pahal.6G146900, Pahal.3G501400, Pahal.4G112400, Pahal.7G269100, Pahal.3G491800, Pahal.8G044700, Pahal.2G397800, Pahal.4G099300, Pahal.6G079900, Pahal.3G120200, Pahal.1G251900, Pahal.8G235200, Pahal.9G517600,
Pahal.4G323900, Pahal.7G083800, Pahal.2G416000, Pahal.6G023400, Pahal.1G041700, Pahal.3G001000, Pahal.4G214800, Pahal.7G345100, Pahal.2G396100, Pahal.9G427300, Pahal.7G334000, Pahal.5G539900, Pahal.5G489900, Pahal.7G242500, Pahal.2G454700, Pahal.9G618200, Pahal.5G479000, Pahal.7G214700, Pahal.3G461900, Pahal.1G369800, Pahal.1G082000, Pahal.4G102600, Pahal.9G056700, Pahal.6G092400, Pahal.4G331300,
Pahal.9G546900, Pahal.2G414600, Pahal.5G239800, Pahal.5G112700, Pahal.7G197600, Pahal.8G114800, Pahal.3G414900, Pahal.3G418400, Pahal.2G485500, Pahal.1G450500, Pahal.1G244400, Pahal.3G335800, Pahal.3G135750, Pahal.9G604200, Pahal.4G033500, Pahal.1G071800, Pahal.7G267400, Pahal.4G112500, Pahal.4G073100, Pahal.2G314800, Pahal.1G307200, Pahal.2G329500, Pahal.1G220101, Pahal.5G465600, Pahal.3G236500,
Pahal.5G160100, Pahal.7G211550, Pahal.9G018000, Pahal.3G512500, Pahal.6G088800, Pahal.9G067200, Pahal.2G149700, Pahal.2G398800, Pahal.2G086100, Pahal.1G317200, Pahal.8G114900, Pahal.1G102600, Pahal.3G102600, Pahal.8G032800, Pahal.1G086500, Pahal.1G419400, Pahal.6G255450, Pahal.6G221100, Pahal.6G287600, Pahal.6G015400, Pahal.5G263800, Pahal.1G038400, Pahal.7G127800, Pahal.5G000400, Pahal.4G180900,
Pahal.5G527000, Pahal.2G352200, Pahal.5G213400, Pahal.1G460000, Pahal.5G325700, Pahal.8G084500, Pahal.8G263300, Pahal.5G391600, Pahal.1G394700, Pahal.8G004000, Pahal.7G233700, Pahal.5G216600, Pahal.3G190800, Pahal.8G119600, Pahal.3G076000, Pahal.9G634500, Pahal.5G538800, Pahal.9G514800, Pahal.5G131700, Pahal.1G042150, Pahal.5G138000, Pahal.3G075900, Pahal.1G071666, Pahal.2G269000, Pahal.3G317300,
Pahal.2G299000, Pahal.4G072100, Pahal.9G026500, Pahal.1G236600, Pahal.8G056300, Pahal.5G165300, Pahal.5G466200, Pahal.3G464700, Pahal.5G212900, Pahal.1G069700, Pahal.8G225000, Pahal.3G135900, Pahal.8G209000, Pahal.8G211700, Pahal.1G005500, Pahal.9G427600, Pahal.2G495100, Pahal.3G231800, Pahal.8G056200, Pahal.5G157600, Pahal.3G109400, Pahal.2G358500, Pahal.3G244400, Pahal.2G423350, Pahal.4G336700,
Pahal.2G133700, Pahal.6G071600, Pahal.5G448601, Pahal.3G480300, Pahal.2G036600, Pahal.7G221150, Pahal.1G315500, Pahal.8G236933, Pahal.7G179900, Pahal.8G208900, Pahal.8G045700, Pahal.9G216800, Pahal.2G439400, Pahal.3G096500, Pahal.9G479300, Pahal.9G547500, Pahal.2G026500, Pahal.8G079900, Pahal.3G208600, Pahal.1G054100, Pahal.4G098900, Pahal.3G323900, Pahal.3G158300, Pahal.7G254500, Pahal.5G070400,
Pahal.4G012100, Pahal.5G061700, Pahal.7G304200, Pahal.9G427100, Pahal.1G339600, Pahal.9G070400, Pahal.9G255100, Pahal.1G100100, Pahal.3G003300, Pahal.2G405000, Pahal.3G136800, Pahal.4G033700, Pahal.1G452000, Pahal.9G412000, Pahal.6G261900, Pahal.5G043300, Pahal.6G228000, Pahal.3G156500, Pahal.1G012300, Pahal.1G289800, Pahal.6G252900, Pahal.4G299800, Pahal.5G250200, Pahal.1G419700, Pahal.7G304100,
Pahal.5G043200, Pahal.3G292300, Pahal.1G102900, Pahal.9G360200, Pahal.9G404700, Pahal.2G102900, Pahal.7G150300, Pahal.1G342800, Pahal.8G255600, Pahal.3G498200, Pahal.7G094600, Pahal.9G285500, Pahal.4G107400, Pahal.5G131900, Pahal.2G019300, Pahal.3G211000, Pahal.7G147000, Pahal.5G056000, Pahal.3G048600, Pahal.2G227400, Pahal.7G316600, Pahal.5G508200, Pahal.9G359600, Pahal.2G444800, Pahal.2G458400,
Pahal.9G616500, Pahal.9G036100, Pahal.6G253000, Pahal.3G238500, Pahal.9G116300, Pahal.4G098700, Pahal.2G280700, Pahal.5G195900, Pahal.5G269100, Pahal.8G100700, Pahal.3G483100, Pahal.6G007600, Pahal.9G625500, Pahal.2G020600, Pahal.1G137800, Pahal.1G038300, Pahal.4G254000, Pahal.7G231500, Pahal.4G053600, Pahal.3G433900, Pahal.1G324600, Pahal.6G253900, Pahal.3G472000, Pahal.7G303800, Pahal.9G189200,
Pahal.2G423200, Pahal.4G342000, Pahal.3G044800, Pahal.3G071800, Pahal.5G439300, Pahal.2G019200, Pahal.7G304300, Pahal.4G111900, Pahal.9G216700, Pahal.2G344800, Pahal.9G579600, Pahal.9G624600, Pahal.9G184300, Pahal.2G133900, Pahal.7G346200, Pahal.2G358250, Pahal.1G447600, Pahal.7G265000, Pahal.2G398600, Pahal.7G304000, Pahal.3G155600, Pahal.3G278700, Pahal.4G118600, Pahal.8G080600, Pahal.2G073600,
Pahal.2G500400, Pahal.9G069800, Pahal.6G119000, Pahal.7G200400, Pahal.3G213100, Pahal.2G357800, Pahal.6G002700, Pahal.6G254400, Pahal.1G054300, Pahal.2G299400, Pahal.9G242500, Pahal.7G209900, Pahal.4G292700, Pahal.2G358100, Pahal.1G236500, Pahal.4G102500, Pahal.3G513400, Pahal.4G067700, Pahal.2G436500, Pahal.2G024500, Pahal.1G450000, Pahal.8G120000, Pahal.2G365800, Pahal.8G239900, Pahal.7G236700,
Pahal.4G075100, Pahal.6G218400, Pahal.1G410900, Pahal.9G536000, Pahal.4G290300, Pahal.4G054400, Pahal.9G542800, Pahal.3G168000, Pahal.3G498300, Pahal.7G304500, Pahal.3G090900, Pahal.6G204500, Pahal.9G530200, Pahal.9G455200, Pahal.2G342800, Pahal.3G156200, Pahal.4G297000, Pahal.9G122800, Pahal.3G071900, Pahal.2G489800, Pahal.4G229500, Pahal.3G064000, Pahal.1G036900, Pahal.9G110200, Pahal.4G230700,
Pahal.2G002300, Pahal.5G229800, Pahal.3G434000, Pahal.2G372700, Pahal.5G431200, Pahal.7G294400, Pahal.1G339400, Pahal.3G097900, Pahal.6G253300, Pahal.2G399300, Pahal.3G226300, Pahal.4G311700, Pahal.4G098200, Pahal.4G006500, Pahal.2G249200, Pahal.7G342800, Pahal.9G353700, Pahal.1G087100, Pahal.7G319900, Pahal.5G440000, Pahal.5G270900, Pahal.9G384400, Pahal.5G001900, Pahal.6G242200, Pahal.5G384200,
Pahal.2G077300, Pahal.4G214600, Pahal.1G425700, Pahal.7G221100, Pahal.4G128800, Pahal.6G204400, Pahal.7G276600, Pahal.8G119700, Pahal.5G282400, Pahal.7G320700, Pahal.7G317900, Pahal.1G089900, Pahal.2G148700, Pahal.1G317500, Pahal.6G254332, Pahal.4G299700, Pahal.9G112100, Pahal.3G505500, Pahal.2G378500, Pahal.2G397100, Pahal.5G463600, Pahal.1G015000, Pahal.1G244500, Pahal.2G233800, Pahal.5G067500,
Pahal.2G399200, Pahal.4G054100, Pahal.3G501300, Pahal.3G306400, Pahal.2G396500, Pahal.4G289000, Pahal.5G180300, Pahal.7G320100, Pahal.9G583300, Pahal.4G211400, Pahal.9G107400, Pahal.8G080700, Pahal.5G026800, Pahal.5G401700, Pahal.7G262300, Pahal.4G010100, Pahal.8G211500, Pahal.9G588500, Pahal.7G123400, Pahal.7G146900, Pahal.4G097800, Pahal.9G477400, Pahal.1G262300, Pahal.3G002000, Pahal.9G475900,
Pahal.2G070500, Pahal.7G293500, Pahal.8G228900, Pahal.1G087200, Pahal.2G114600, Pahal.9G434800, Pahal.2G397200, Pahal.7G108600, Pahal.6G254200, Pahal.9G157700, Pahal.2G401300, Pahal.3G482700, Pahal.9G542000, Pahal.2G447200, Pahal.5G512900, Pahal.1G088700, Pahal.1G006800, Pahal.7G226400, Pahal.2G056200, Pahal.1G101200, Pahal.5G230600, Pahal.9G154900, Pahal.6G076400, Pahal.5G478700, Pahal.2G228500,
Pahal.3G169200, Pahal.9G377000, Pahal.5G292900, Pahal.7G304400, Pahal.5G061500, Pahal.8G075900, Pahal.1G279100, Pahal.3G415300, Pahal.9G027000, Pahal.8G046100, Pahal.3G377400, Pahal.5G135300, Pahal.7G150000, Pahal.1G126900, Pahal.1G084800, Pahal.5G516300, Pahal.6G082000, Pahal.5G031700, Pahal.8G224300, Pahal.8G059800, Pahal.2G140900, Pahal.3G491600, Pahal.1G067900, Pahal.4G100700, Pahal.4G229600,
Pahal.4G332300, Pahal.4G299900, Pahal.2G024300, Pahal.2G222800, Pahal.4G185300, Pahal.5G110900, Pahal.7G147300, Pahal.1G348400, Pahal.8G209500, Pahal.2G234300, Pahal.9G237300, Pahal.2G056300, Pahal.5G358500, Pahal.5G027100, Pahal.3G049800, Pahal.4G247600, Pahal.1G453400, Pahal.1G328200, Pahal.9G446400, Pahal.6G027800, Pahal.2G233900, Pahal.9G509300, Pahal.2G499000, Pahal.3G306900, Pahal.8G066500,
Pahal.2G225400, Pahal.7G303700, Pahal.6G283600, Pahal.5G112300, Pahal.7G303600, Pahal.5G445300, Pahal.9G418800, Pahal.2G056500, Pahal.9G016700, Pahal.6G051200, Pahal.9G140600, Pahal.3G183200, Pahal.6G117600, Pahal.3G105900, Pahal.5G061900, Pahal.9G498900, Pahal.5G290300, Pahal.3G498400, Pahal.1G128900, Pahal.8G101400, Pahal.6G144400, Pahal.9G191500, Pahal.3G509000, Pahal.8G208800, Pahal.3G079800,
Pahal.7G024600, Pahal.9G290900, Pahal.5G060200, Pahal.5G164200, Pahal.8G211600, Pahal.5G270300, Pahal.8G056600, Pahal.9G541500, Pahal.5G234300, Pahal.5G200000, Pahal.1G098800, Pahal.3G096700, Pahal.5G114000, Pahal.3G224600, Pahal.2G279400, Pahal.4G032000, Pahal.2G397400, Pahal.2G111700, Pahal.9G520000, Pahal.3G509200, Pahal.2G396600, Pahal.4G100350, Pahal.5G000600, Pahal.9G427500, Pahal.9G607200,
Pahal.3G240100, Pahal.3G416700, Pahal.2G486000, Pahal.7G147400, Pahal.1G274100, Pahal.1G307400, Pahal.2G022700, Pahal.8G081000, Pahal.3G102800, Pahal.9G394900, Pahal.3G151300, Pahal.7G093800, Pahal.5G489200, Pahal.7G182600, Pahal.5G384300, Pahal.9G083300, Pahal.7G291600, Pahal.7G120850, Pahal.5G164100, Pahal.1G282800, Pahal.7G348100, Pahal.9G550000, Pahal.8G042000, Pahal.4G305000, Pahal.6G264200,
Pahal.2G397500, Pahal.6G254500, Pahal.9G399200, Pahal.7G320400, Pahal.7G231600, Pahal.2G007700, Pahal.4G014200, Pahal.4G311800, Pahal.4G331200, Pahal.1G439300, Pahal.2G398000, Pahal.5G210200, Pahal.8G259200, Pahal.8G236300, Pahal.1G063200, Pahal.7G320600, Pahal.9G028900, Pahal.6G055500, Pahal.3G274400, Pahal.3G096600, Pahal.1G088800, Pahal.5G213100, Pahal.2G225500, Pahal.3G248200, Pahal.2G397900,
Pahal.3G314900, Pahal.3G134800, Pahal.1G382000, Pahal.3G458800, Pahal.9G622400, Pahal.7G291700, Pahal.4G068000, Pahal.5G161300, Pahal.9G395000, Pahal.4G315400, Pahal.6G258600, Pahal.3G065300, Pahal.1G312600, Pahal.9G500800, Pahal.7G303400, Pahal.5G254500, Pahal.2G282300, Pahal.7G002800, Pahal.2G235800, Pahal.8G255500, Pahal.7G112900, Pahal.7G221200

Kinase (1):
Pahal.9G382400

Kinase (1):
Pahal.2G462400

Bifunctional kinase and mRNA endoribonuclease (1):
Pahal.2G369300

Kinase (4):
Pahal.1G287700, Pahal.2G201800, Pahal.2G247500, Pahal.2G247700

Kinase (6):
Pahal.1G286800 Pahal.2G044000 Pahal.3G261200 Pahal.3G490200 Pahal.5G079200 Pahal.9G159300

Kinase (1):
Pahal.5G245200

Kinase (1):
Pahal.9G122000

Kinase (5):
Pahal.5G426500, Pahal.9G627300, Pahal.2G497300, Pahal.9G518600, Pahal.7G346100

Kinase (1):
Pahal.1G432400

Kinase (1):
Pahal.1G028100

STE kinase superfamily (49):
Pahal.1G413400, Pahal.6G201000, Pahal.9G114100, Pahal.1G266700, Pahal.8G007900, Pahal.5G176600, Pahal.9G122700, Pahal.2G011400, Pahal.9G187400, Pahal.5G193100, Pahal.9G083800, Pahal.3G088600, Pahal.1G344400, Pahal.8G105500, Pahal.2G053900, Pahal.3G406700, Pahal.3G007100, Pahal.1G060000, Pahal.8G078500, Pahal.2G428200, Pahal.4G297300, Pahal.9G076300, Pahal.3G095000, Pahal.9G548100, Pahal.9G633300,
Pahal.9G523700, Pahal.4G248000, Pahal.5G249700, Pahal.2G234700, Pahal.9G122800, Pahal.1G425800, Pahal.1G392700, Pahal.7G324800, Pahal.2G420100, Pahal.8G033400, Pahal.1G339900, Pahal.3G479700, Pahal.7G251400, Pahal.1G427900, Pahal.9G502200, Pahal.7G155600, Pahal.1G156100, Pahal.2G383900, Pahal.2G253300, Pahal.4G327700, Pahal.9G115400, Pahal.6G214300, Pahal.3G194700, Pahal.5G193000

Kinase (1):
Pahal.9G087200

Atypical kinase (3):
Pahal.6G277300, Pahal.5G063200, Pahal.4G039300

Atypical kinase (19):
Pahal.2G408600, Pahal.8G119200, Pahal.1G437900, Pahal.3G340400, Pahal.8G118200, Pahal.2G119400, Pahal.2G086600, Pahal.5G053200, Pahal.8G120300, Pahal.1G446900, Pahal.2G087600, Pahal.1G279000, Pahal.4G025000, Pahal.8G204500, Pahal.5G385500, Pahal.7G324500, Pahal.9G127100, Pahal.7G309000, Pahal.2G196100

Bifunctional cGMP-dependent kinase and phosphatase (1):
Pahal.1G127800

Tyrosine phosphatase (PTP) superfamily (7):
Pahal.1G414400, Pahal.3G042800, Pahal.3G046300, Pahal.3G410500, Pahal.4G286100, Pahal.6G301200, Pahal.8G049600

Serine/threonine phosphatase superfamily (109):
Pahal.1G035600, Pahal.1G061300, Pahal.1G068800, Pahal.1G088200, Pahal.1G091900, Pahal.1G092000, Pahal.1G120600, Pahal.1G173900, Pahal.1G275000, Pahal.1G308600, Pahal.1G351100, Pahal.1G354400, Pahal.1G433800, Pahal.1G450600, Pahal.2G097000, Pahal.2G181300, Pahal.2G182400, Pahal.2G205600, Pahal.2G229200, Pahal.2G290600, Pahal.2G350800, Pahal.2G364100, Pahal.2G383700, Pahal.2G388400, Pahal.2G413200,
Pahal.2G497800, Pahal.3G004100, Pahal.3G083000, Pahal.3G092200, Pahal.3G107800, Pahal.3G115700, Pahal.3G119100, Pahal.3G123700, Pahal.3G138200, Pahal.3G154400, Pahal.3G159400, Pahal.3G174000, Pahal.3G187800, Pahal.3G191500, Pahal.3G199000, Pahal.3G253600, Pahal.3G314600, Pahal.3G500700, Pahal.4G011700, Pahal.4G028500, Pahal.4G064000, Pahal.4G102700, Pahal.4G109300, Pahal.4G129500, Pahal.4G222400,
Pahal.4G305800, Pahal.4G314700, Pahal.5G092500, Pahal.5G197400, Pahal.5G203800, Pahal.5G222400, Pahal.5G242700, Pahal.5G255800, Pahal.5G258600, Pahal.5G268700, Pahal.5G318600, Pahal.5G342500, Pahal.5G349800, Pahal.5G399900, Pahal.5G496100, Pahal.6G004900, Pahal.6G019400, Pahal.6G071300, Pahal.6G226100, Pahal.6G252100, Pahal.6G263500, Pahal.7G100200, Pahal.7G135400, Pahal.7G170000, Pahal.7G172700,
Pahal.7G195800, Pahal.7G266800, Pahal.7G285900, Pahal.7G301200, Pahal.7G323700, Pahal.8G004900, Pahal.8G064200, Pahal.8G070800, Pahal.8G130000, Pahal.8G218300, Pahal.9G013700, Pahal.9G022600, Pahal.9G030800, Pahal.9G044500, Pahal.9G078400, Pahal.9G134700, Pahal.9G152300, Pahal.9G224900, Pahal.9G254100, Pahal.9G294500, Pahal.9G301000, Pahal.9G397900, Pahal.9G400500, Pahal.9G439600, Pahal.9G451400,
Pahal.9G495400, Pahal.9G502400, Pahal.9G514700, Pahal.9G518100, Pahal.9G518800, Pahal.9G560400, Pahal.9G591400, Pahal.9G613100, Pahal.9G619900

Aspartate phosphatase superfamily (21):
Pahal.3G164400, Pahal.3G219800, Pahal.3G082800, Pahal.5G072300, Pahal.4G353700, Pahal.5G149500, Pahal.8G188200, Pahal.2G149300, Pahal.5G326100, Pahal.1G323400, Pahal.5G083900, Pahal.3G294700, Pahal.3G246100, Pahal.9G083600, Pahal.5G235200, Pahal.1G431400, Pahal.5G102800, Pahal.7G229600, Pahal.7G015000, Pahal.5G216100, Pahal.1G430700

Dual-specifity phosphatase families (7):
Pahal.1G374500, Pahal.3G095900, Pahal.4G238700, Pahal.5G349000, Pahal.5G365900, Pahal.5G391300, Pahal.8G021200

CMGC kinase superfamily (72):
Pahal.1G018200, Pahal.1G028000, Pahal.1G034700, Pahal.1G101300, Pahal.1G270100, Pahal.1G291700, Pahal.1G295500, Pahal.1G361000, Pahal.1G362000, Pahal.2G008100, Pahal.2G127700, Pahal.2G359000, Pahal.2G370000, Pahal.2G380400, Pahal.2G435700, Pahal.2G486400, Pahal.3G010600, Pahal.3G056800, Pahal.3G107700, Pahal.3G114800, Pahal.3G165100, Pahal.3G169700, Pahal.3G178900, Pahal.3G192900, Pahal.3G238900,
Pahal.3G246000, Pahal.3G293000, Pahal.3G295400, Pahal.3G474000, Pahal.3G518200, Pahal.4G020600, Pahal.4G026600, Pahal.4G037400, Pahal.4G117400, Pahal.4G206200, Pahal.4G321800, Pahal.4G348000, Pahal.5G013400, Pahal.5G034800, Pahal.5G098200, Pahal.5G103000, Pahal.5G216200, Pahal.5G229400, Pahal.5G235000, Pahal.5G261700, Pahal.5G350400, Pahal.5G399700, Pahal.5G432000, Pahal.5G512600, Pahal.5G515300,
Pahal.6G010500, Pahal.6G038900, Pahal.6G225600, Pahal.6G263000, Pahal.7G199000, Pahal.7G279700, Pahal.8G011400, Pahal.8G070300, Pahal.9G012300, Pahal.9G015900, Pahal.9G076900, Pahal.9G077700, Pahal.9G088400, Pahal.9G110600, Pahal.9G118300, Pahal.9G366100, Pahal.9G380700, Pahal.9G404400, Pahal.9G412200, Pahal.9G466900, Pahal.9G505700, Pahal.9G630400

CK kinase superfamily (16):
Pahal.1G127400, Pahal.1G311900, Pahal.1G440200, Pahal.2G039300, Pahal.3G147300, Pahal.3G153700, Pahal.3G518100, Pahal.5G140100, Pahal.5G162600, Pahal.5G187100, Pahal.5G273500, Pahal.5G510500, Pahal.5G533700, Pahal.7G219200, Pahal.9G055900, Pahal.9G224700

CAMK kinase superfamily (92):
Pahal.5G039600, Pahal.9G623400, Pahal.5G515900, Pahal.3G241500, Pahal.3G232400, Pahal.6G288100, Pahal.9G058700, Pahal.6G239200, Pahal.3G062200, Pahal.3G430000, Pahal.7G119900, Pahal.2G329800, Pahal.9G004500, Pahal.9G486100, Pahal.8G216700, Pahal.3G220600, Pahal.2G494700, Pahal.1G461100, Pahal.9G131800, Pahal.3G161300, Pahal.2G105100, Pahal.3G234200, Pahal.9G040800, Pahal.2G465100, Pahal.9G166800,
Pahal.5G119100, Pahal.5G172600, Pahal.9G401500, Pahal.2G032700, Pahal.5G151800, Pahal.3G348200, Pahal.2G025900, Pahal.2G488300, Pahal.9G117400, Pahal.3G245900, Pahal.2G295500, Pahal.8G045400, Pahal.4G344700, Pahal.1G021800, Pahal.3G044000, Pahal.3G268700, Pahal.3G109800, Pahal.2G449400, Pahal.2G415400, Pahal.3G018200, Pahal.5G103300, Pahal.3G479200, Pahal.9G485800, Pahal.3G019000, Pahal.3G149200,
Pahal.2G388100, Pahal.5G109100, Pahal.5G294100, Pahal.9G504100, Pahal.9G190900, Pahal.9G621000, Pahal.7G221000, Pahal.9G443100, Pahal.5G075700, Pahal.5G402000, Pahal.8G020900, Pahal.4G118700, Pahal.1G263300, Pahal.9G075900, Pahal.8G020100, Pahal.5G265400, Pahal.2G451100, Pahal.1G439000, Pahal.9G474200, Pahal.5G151600, Pahal.9G380900, Pahal.1G044900, Pahal.8G007500, Pahal.5G233400, Pahal.3G006700,
Pahal.7G267000, Pahal.3G232800, Pahal.2G461600, Pahal.9G059000, Pahal.7G132900, Pahal.3G203400, Pahal.7G252100, Pahal.7G151500, Pahal.4G088500, Pahal.6G216600, Pahal.4G015800, Pahal.5G239200, Pahal.1G351300, Pahal.2G266500, Pahal.7G349000, Pahal.5G515700, Pahal.2G494300

AGC kinase superfamily (28):
Pahal.9G224600, Pahal.7G092700, Pahal.9G116900, Pahal.1G377300, Pahal.1G129500, Pahal.4G215900, Pahal.6G185200, Pahal.6G257700, Pahal.3G502900, Pahal.7G241000, Pahal.7G138400, Pahal.3G218300, Pahal.5G503400, Pahal.6G247100, Pahal.9G382900, Pahal.3G071000, Pahal.2G489600, Pahal.3G497900, Pahal.5G535200, Pahal.5G073800, Pahal.3G428300, Pahal.9G117000, Pahal.2G312000, Pahal.9G476800, Pahal.5G493100,
Pahal.3G492700, Pahal.3G142300, Pahal.2G304300

Kinase (2):
Pahal.5G505500, Pahal.9G075600

Kinase (1):
Pahal.2G384500

Kinase (1):
Pahal.9G245650

MapMan bin: Protein modification > phosphorylation
Identifier: 18.4
Parent bin: Protein modification
Child terms with annotated genes: Protein modification > phosphorylation > TKL protein kinase superfamily (747); Protein modification > phosphorylation > protein kinase (CDC7) (1); Protein modification > phosphorylation > protein kinase (Haspin) (1); Protein modification > phosphorylation > bifunctional protein kinase and mRNA endoribonuclease (IRE) (1); Protein modification > phosphorylation > protein kinase (NAK) (4); Protein modification > phosphorylation > protein kinase (NEK) (6); Protein modification > phosphorylation > protein kinase (SCY1) (1); Protein modification > phosphorylation > protein kinase (TTK) (1); Protein modification > phosphorylation > protein kinase (ULK) (5); Protein modification > phosphorylation > protein kinase (VPS15) (1); Protein modification > phosphorylation > protein kinase (WEE) (1); Protein modification > phosphorylation > STE protein kinase superfamily (49); Protein modification > phosphorylation > protein kinase (TLK) (1); Protein modification > phosphorylation > atypical protein kinase (RIO) (3); Protein modification > phosphorylation > atypical protein kinase (ABC1) (19); Protein modification > phosphorylation > bifunctional cGMP-dependent protein kinase and phosphatase (PKG) (1); Protein modification > phosphorylation > protein tyrosine phosphatase (PTP) superfamily (7); Protein modification > phosphorylation > protein serine/threonine phosphatase superfamily (109); Protein modification > phosphorylation > protein aspartate phosphatase superfamily (21); Protein modification > phosphorylation > protein dual-specifity phosphatase families (7); Protein modification > phosphorylation > CMGC protein kinase superfamily (72); Protein modification > phosphorylation > CK protein kinase superfamily (16); Protein modification > phosphorylation > CAMK protein kinase superfamily (92); Protein modification > phosphorylation > AGC protein kinase superfamily (28); Protein modification > phosphorylation > protein kinase (Aurora) (2); Protein modification > phosphorylation > protein kinase (BUB) (1); Protein modification > phosphorylation > protein kinase (BUD32) (1)
